Molybdopterin biosynthesis in Thalassolituus oleivorans MIL-1

Genome GCF_000355675.1 (Gammaproteobacteria); 11 of 12 orthologous groups present.

- ModA, ABC-type molybdate transport system, periplasmic component (COG0725): TOL_RS13415 (WP_231847989.1, 263 aa)
- ModB, ABC-type molybdate transport system, permease component (COG4149): TOL_RS13410 (WP_015487891.1, 227 aa)
- ModC, ABC-type molybdate transport system, ATPase component (COG4148): TOL_RS13405 (WP_015487890.1, 366 aa)
- MoaA, GTP 3',8-cyclase MoaA (COG2896; EC 4.1.99.22): TOL_RS16995 (WP_015488604.1, 324 aa)
  GTP + AH2 + S-adenosyl-L-methionine = (8S)-3',8-cyclo-7,8-dihydroguanosine 5'-triphosphate + 5'-deoxyadenosine + L-methionine + A + H(+)
- MoaC, Molybdenum cofactor biosynthesis enzyme MoaC (COG0315; EC 4.6.1.17): TOL_RS17010 (WP_015488607.1, 162 aa)
  (8S)-3',8-cyclo-7,8-dihydroguanosine 5'-triphosphate = cyclic pyranopterin phosphate + diphosphate
- MoaE, Molybdopterin synthase catalytic subunit MoaE (COG0314; EC 2.8.1.12): TOL_RS17020 (WP_015488609.1, 151 aa)
  2 [molybdopterin-synthase sulfur-carrier protein]-C-terminal-Gly-aminoethanethioate + cyclic pyranopterin phosphate + H2O = molybdopterin + 2 [molybdopterin-synthase sulfur-carrier protein]-C-terminal Gly-Gly + 2 H(+)
- MoaD, Molybdopterin synthase sulfur carrier subunit MoaD (COG1977; EC 2.8.1.12): TOL_RS17015 (WP_015488608.1, 82 aa)
  2 [molybdopterin-synthase sulfur-carrier protein]-C-terminal-Gly-aminoethanethioate + cyclic pyranopterin phosphate + H2O = molybdopterin + 2 [molybdopterin-synthase sulfur-carrier protein]-C-terminal Gly-Gly + 2 H(+)
- MobA, Molybdopterin-guanine dinucleotide biosynthesis protein A (COG0746; EC 2.7.7.77): TOL_RS17000 (WP_015488605.1, 197 aa)
  Mo-molybdopterin + GTP + H(+) = Mo-molybdopterin guanine dinucleotide + diphosphate
- ThiF, Molybdopterin biosynthesis adenylyltransferase (COG0476; EC 2.7.7.80): TOL_RS04060 (WP_015486011.1, 248 aa)
  [molybdopterin-synthase sulfur-carrier protein]-C-terminal Gly-Gly + ATP + H(+) = [molybdopterin-synthase sulfur-carrier protein]-C-terminal Gly-Gly-AMP + diphosphate
- MoeA, Molybdopterin Mo-transferase (COG0303; EC 2.10.1.1): TOL_RS15105 (WP_015488235.1, 415 aa)
  adenylyl-molybdopterin + molybdate = Mo-molybdopterin + AMP + H(+)
- MoaB, Molybdopterin adenylyltransferase MoaB/MogA (COG0521; EC 2.7.7.75): TOL_RS17005 (WP_015488606.1, 180 aa)
  molybdopterin + ATP + H(+) = adenylyl-molybdopterin + diphosphate
Not found in this genome: MobB (COG1763)
